Arginine biosynthesis - Serratia rubidaea
KEGG pathway srz00220
Organism: Serratia rubidaea (Prokaryotes > Bacteria > Enterobacteria > Serratia)
Projected from a reference pathway through KEGG orthologs, so not all of it need apply to this organism.
Class: Metabolism > Amino acid metabolism

Ornithine biosynthesis, glutamate => ornithine (module M00028, complete in this genome):
Step 1: L-Glutamate => N-Acetyl-L-glutamate. Acetyl-CoA + L-Glutamate <=> CoA + N-Acetyl-L-glutamate (R00259, EC 2.3.1.1). Catalysed by amino-acid N-acetyltransferase: AXX16_1523.
Step 2: N-Acetyl-L-glutamate => N-Acetyl-L-glutamate 5-phosphate. ATP + N-Acetyl-L-glutamate <=> ADP + N-Acetyl-L-glutamate 5-phosphate (R02649, EC 2.7.2.8). Catalysed by acetylglutamate kinase: AXX16_0685.
Step 3: N-Acetyl-L-glutamate 5-phosphate => N-Acetyl-L-glutamate 5-semialdehyde. N-Acetyl-L-glutamate 5-semialdehyde + Orthophosphate + NADP+ <=> N-Acetyl-L-glutamate 5-phosphate + NADPH + H+ (R03443, EC 1.2.1.38). Catalysed by N-acetyl-gamma-glutamyl-phosphate reductase: AXX16_0684.
Step 4: N-Acetyl-L-glutamate 5-semialdehyde => N-Acetylornithine. N-Acetylornithine + 2-Oxoglutarate <=> N-Acetyl-L-glutamate 5-semialdehyde + L-Glutamate (R02283, EC 2.6.1.11). Catalysed by acetylornithine/N-succinyldiaminopimelate aminotransferase: AXX16_0832.
Step 5: N-Acetylornithine => L-Ornithine. N-Acetylornithine + H2O <=> Acetate + L-Ornithine (R00669, EC 3.5.1.16). Catalysed by acetylornithine deacetylase: AXX16_0683.

Arginine biosynthesis, ornithine => arginine (module M00844, complete in this genome):
Step 1: Carbamoyl phosphate + L-Ornithine => L-Citrulline. Carbamoyl phosphate + L-Ornithine <=> Orthophosphate + L-Citrulline (R01398, EC 2.1.3.3). Catalysed by ornithine carbamoyltransferase: AXX16_0085.
Step 2: L-Citrulline + L-Aspartate => N-(L-Arginino)succinate. ATP + L-Citrulline + L-Aspartate <=> AMP + Diphosphate + N-(L-Arginino)succinate (R01954, EC 6.3.4.5). Catalysed by argininosuccinate synthase: AXX16_0686.
Step 3: N-(L-Arginino)succinate => L-Arginine + Fumarate. N-(L-Arginino)succinate <=> Fumarate + L-Arginine (R01086, EC 4.3.2.1). Catalysed by argininosuccinate lyase: AXX16_0687.

Ornithine-ammonia cycle (module M00978, partly present):
Step 1: Ammonia => L-Glutamine. ATP + L-Glutamate + Ammonia <=> ADP + Orthophosphate + L-Glutamine (R00253, EC 6.3.1.2). Catalysed by glutamine synthetase: AXX16_0592.
Step 2: L-Glutamine => Carbamoyl phosphate. 2 ATP + L-Glutamine + HCO3- + H2O <=> 2 ADP + Orthophosphate + L-Glutamate + Carbamoyl phosphate (R00575, EC 6.3.5.5). Catalysed by carbamoyl-phosphate synthase large subunit: AXX16_4455; carbamoyl-phosphate synthase small subunit: AXX16_4456.
Step 3: Carbamoyl phosphate => L-Citrulline. Reaction R01398 (AXX16_0085), as in step 1 of module M00844.
Step 4: L-Citrulline => N-(L-Arginino)succinate. Reaction R01954 (AXX16_0686), as in step 2 of module M00844.
Step 5: N-(L-Arginino)succinate => L-Arginine. Reaction R01086 (AXX16_0687), as in step 3 of module M00844.
Step 6: L-Arginine => CO2 + Ammonia. Reaction R13308. No gene is listed for this step.

Further reactions:
- N-Acetyl-L-citrulline => L-Citrulline. N-Acetyl-L-citrulline + H2O <=> Acetate + L-Citrulline (R09107, EC 3.5.1.16). Catalysed by acetylornithine deacetylase: AXX16_0683.
- L-Glutamate <=> Ammonia. L-Glutamate + NAD+ + H2O <=> 2-Oxoglutarate + Ammonia + NADH + H+ (R00243, EC 1.4.1.3). Catalysed by glutamate dehydrogenase (NAD(P)+): AXX16_4069.
- Ammonia <=> Carbamoyl phosphate. ATP + Ammonia + HCO3- <=> ADP + Carbamoyl phosphate + H2O (R00150, EC 2.7.2.2). Catalysed by carbamate kinase: AXX16_4431.
- L-Glutamate <=> Ammonia. L-Glutamate + NADP+ + H2O <=> 2-Oxoglutarate + Ammonia + NADPH + H+ (R00248, EC 1.4.1.3, 1.4.1.4). Catalysed by glutamate dehydrogenase (NAD(P)+): AXX16_4069; glutamate dehydrogenase (NADP+): AXX16_0741.
- L-Glutamine => Ammonia. L-Glutamine + H2O <=> L-Glutamate + Ammonia (R00256, EC 3.5.1.2, 6.3.5.5). Catalysed by glutaminase: AXX16_1294; carbamoyl-phosphate synthase large subunit: AXX16_4455; carbamoyl-phosphate synthase small subunit: AXX16_4456.
- Urea <=> Urea-1-carboxylate. ATP + Urea + HCO3- <=> ADP + Orthophosphate + Urea-1-carboxylate (R00774, EC 6.3.4.6). Catalysed by urea/guanidine carboxylase: AXX16_3763.
- Urea-1-carboxylate => CO2. Urea-1-carboxylate + H2O <=> 2 CO2 + 2 Ammonia (R00005, EC 3.5.1.54). Catalysed by allophanate hydrolase: AXX16_3764.
- 2-Oxoglutarate => L-Glutamate. L-Alanine + 2-Oxoglutarate <=> Pyruvate + L-Glutamate (R00258, EC 2.6.1.2). Catalysed by alanine-synthesizing transaminase: AXX16_1975.
- 2-Oxoglutarate => L-Glutamate. L-Aspartate + 2-Oxoglutarate <=> Oxaloacetate + L-Glutamate (R00355, EC 2.6.1.1). Catalysed by aspartate aminotransferase: AXX16_1195; aspartate aminotransferase: AXX16_3462.

Modules complete in this genome:
- Ornithine biosynthesis, glutamate => ornithine (M00028)
- Arginine biosynthesis, ornithine => arginine (M00844)
